L-tyrosine biosynthesis in Buttiauxella noackiae ATCC 51607

Class: Amino-acid biosynthesis. Proteins placed by automatic annotation (unreviewed entries).

Sub-pathway: (4-hydroxyphenyl)pyruvate from prephenate (NAD(+) route)
Step 1 of 1: prephenate dehydrogenase (EC 1.3.1.12); chorismate mutase (EC 5.4.99.5). Genes: M979_2474 (A0A1B7HM82)
  prephenate + NAD(+) = 3-(4-hydroxyphenyl)pyruvate + CO2 + NADH [RHEA:13869]
  chorismate = prephenate [RHEA:13897]
